One subsystem of Path2Models BMID000000141152, a genome-scale metabolic model of Shewanella sp. (strain ANA-3): 14 reactions and 19 genes.
The model assigns no subsystems; reactions are grouped by the KEGG pathway of their KEGG reaction, so a group may be only a fragment of its pathway. Arrows are two-way because the pipeline did not curate directions.

- 2 H(+) + 3 H2O + 3 NADP(+) + hydrogen selenide <-> 5 H(+) + selenous acid + 3 NADPH in the intracellular. Hydrogen selenide:NADP+ oxidoreductase (EC 1.8.1.2, 1.8.1.9), encoded by Shewana3_2047.
- H(+) + selenous acid + 4 glutathione <-> glutathione disulfide(2-) + 3 H2O + selenodiglutathione(2-) in the intracellular. R09367, no gene assigned.
- H2O + ATP + hydrogen selenide <-> H(+) + selenophosphate + AMP + phosphate in the intracellular. ATP:selenide, water phosphotransferase (EC 2.7.9.3), encoded by Shewana3_0176 or MetaCyc_GJ9K_181_MONOMER.
- H(+) + phosphate + L-selenocysteinyl-tRNA(Sec) <-> selenophosphate + L-seryl-tRNA(Sec) in the intracellular. selenophosphate:L-seryl-tRNASec selenium transferase (EC 2.9.1.1), encoded by Shewana3_0106 or MetaCyc_GJ9K_110_MONOMER or MetaCyc_GJ9K_180_MONOMER.
- H(+) + L-alanine zwitterion + an oxidized electron acceptor + hydrogen selenide <-> AH2 + L-selenocysteine zwitterion in the intracellular. L-selenocysteine selenide-lyase (L-alanine-forming) (EC 4.4.1.16), encoded by Shewana3_0808.
- H(+) + O-phosphonato-L-homoserine(2-) + L-selenocysteine zwitterion <-> H(+) + L-selenocystathionine + phosphate in the intracellular. O-phosphorylhomoserine:selenocysteine Se-(3-amino-3-carboxypropyl)transferase (EC 2.5.1.-, 2.5.1.48), encoded by Shewana3_3614.
- H(+) + L-selenocystathionine + succinate(2-) <-> L-selenocysteine zwitterion + O-succinyl-L-homoserinate(1-) in the intracellular. O4-succinyl-L-homoserine:L-selenocysteine Se-(3-amino-3-carboxypropyl)transferase (EC 2.5.1.48), encoded by Shewana3_3614.
- 2 H(+) + NH4(+) + pyruvate + selenohomocysteine <-> 2 H(+) + L-selenocystathionine + H2O in the intracellular. Selenocystathionine L-homocysteine-lyase (deaminating) (EC 4.4.1.8), encoded by Shewana3_2414 or MetaCyc_GJ9K_2509_MONOMER.
- 2 H(+) + selenic acid + ATP <-> 2 H(+) + diphosphate(3-) + adenosine 5'-phosphoselenate in the intracellular. ATP:selenate adenylyltransferase (EC 2.7.7.4), encoded by Shewana3_0863 or Shewana3_0864 or MetaCyc_GJ9K_889_MONOMER or MetaCyc_GJ9K_890_MONOMER.
- diphosphate(3-) + AMP + Sem-tRNA(Met) <-> L-selenomethionine + ATP + tRNA(Met) in the intracellular. Selenomethionine:tRNAMet ligase (AMP-forming) (EC 6.1.1.10), encoded by Shewana3_1760.
- NH4(+) + 2-oxobutanoate + methylselenol <-> L-selenomethionine + H2O in the intracellular. Selenomethionine methanethiol-lyase (deaminating) (EC 4.4.1.1, 4.4.1.11), encoded by Shewana3_2643.
- 5 H(+) + L-selenomethionine + tetrahydropteroyltri-L-glutamate(4-) <-> 5 H(+) + selenohomocysteine + 5-methyltetrahydropteroyltri-L-glutamate(4-) in the intracellular. 5-methyltetrahydropteroyltri-L-glutamate:L-selenohomocysteine Se-methyltransferase (EC 2.1.1.13, 2.1.1.14), encoded by Shewana3_3282 or Shewana3_3469 or MetaCyc_GJ9K_3583_MONOMER.
- H2O + Se-methyl-L-selenocysteine zwitterion <-> NH4(+) + pyruvate + methylselenol in the intracellular. Se-methyl-L-selenocysteine methaneselenol-lyase (deaminating; pyruvate-forming) (EC 4.4.1.16), encoded by Shewana3_0808.
- 2 H2O + 2 NADP(+) + methylselenol <-> 2 H(+) + Methylselenic acid + 2 NADPH in the intracellular. methaneselenol:NADP+ oxidoreductase (EC 1.8.1.9), encoded by Shewana3_2047.

Genes: Shewana3_2047, Shewana3_0176, MetaCyc_GJ9K_181_MONOMER, Shewana3_2643, Shewana3_1760, Shewana3_3614, Shewana3_0808, Shewana3_0863, Shewana3_0864, MetaCyc_GJ9K_889_MONOMER, MetaCyc_GJ9K_890_MONOMER, Shewana3_0106, MetaCyc_GJ9K_110_MONOMER, MetaCyc_GJ9K_180_MONOMER, Shewana3_2414, MetaCyc_GJ9K_2509_MONOMER, Shewana3_3282, Shewana3_3469, MetaCyc_GJ9K_3583_MONOMER

Subsystem: Selenocompound metabolism